# Riboflavin metabolism - Prevotella sp. oral taxon 299
KEGG pathway pro00740
Organism: Prevotella sp. oral taxon 299 (Prokaryotes > Bacteria > Bacteroidota > Prevotella)
Derived from the reference map by orthology, which does not show that the pathway is active here.
Class: Metabolism > Metabolism of cofactors and vitamins

[Riboflavin biosynthesis, plants and bacteria, GTP => riboflavin/FMN/FAD (module M00125, partly present)]
1. GTP => 2,5-Diamino-6-(5-phospho-D-ribosylamino)pyrimidin-4(3H)-one. GTP + 4 H2O <=> Formate + 2,5-Diamino-6-(5-phospho-D-ribosylamino)pyrimidin-4(3H)-one + 2 Orthophosphate (R00425, EC 3.5.4.25). Catalysed by 3,4-dihydroxy 2-butanone 4-phosphate synthase / GTP cyclohydrolase II: HMPREF0669_01122.
2. 2,5-Diamino-6-(5-phospho-D-ribosylamino)pyrimidin-4(3H)-one => 5-Amino-6-(5'-phosphoribosylamino)uracil. 2,5-Diamino-6-(5-phospho-D-ribosylamino)pyrimidin-4(3H)-one + H2O <=> 5-Amino-6-(5'-phosphoribosylamino)uracil + Ammonia (R03459, EC 3.5.4.26). Catalysed by diaminohydroxyphosphoribosylaminopyrimidine deaminase / 5-amino-6-(5-phosphoribosylamino)uracil reductase: HMPREF0669_00820.
3. 5-Amino-6-(5'-phosphoribosylamino)uracil => 5-Amino-6-(5'-phospho-D-ribitylamino)uracil. 5-Amino-6-(5'-phospho-D-ribitylamino)uracil + NADP+ <=> 5-Amino-6-(5'-phosphoribosylamino)uracil + NADPH + H+ (R03458, EC 1.1.1.193). Catalysed by diaminohydroxyphosphoribosylaminopyrimidine deaminase / 5-amino-6-(5-phosphoribosylamino)uracil reductase: HMPREF0669_00820.
4. 5-Amino-6-(5'-phospho-D-ribitylamino)uracil => 5-Amino-6-(1-D-ribitylamino)uracil. Reaction R07280. No gene is listed for this step.
5. New starting compound: D-Ribulose 5-phosphate => L-3,4-Dihydroxybutan-2-one 4-phosphate. D-Ribulose 5-phosphate <=> L-3,4-Dihydroxybutan-2-one 4-phosphate + Formate (R07281, EC 4.1.99.12). Catalysed by 3,4-dihydroxy 2-butanone 4-phosphate synthase / GTP cyclohydrolase II: HMPREF0669_01122.
6. 5-Amino-6-(1-D-ribitylamino)uracil + L-3,4-Dihydroxybutan-2-one 4-phosphate => 6,7-Dimethyl-8-(D-ribityl)lumazine. 5-Amino-6-(1-D-ribitylamino)uracil + L-3,4-Dihydroxybutan-2-one 4-phosphate <=> 6,7-Dimethyl-8-(D-ribityl)lumazine + 2 H2O + Orthophosphate (R04457, EC 2.5.1.78). Catalysed by 6,7-dimethyl-8-ribityllumazine synthase: HMPREF0669_01153.
7. 6,7-Dimethyl-8-(D-ribityl)lumazine => Riboflavin. 2 6,7-Dimethyl-8-(D-ribityl)lumazine <=> Riboflavin + 5-Amino-6-(1-D-ribitylamino)uracil (R00066, EC 2.5.1.9). Catalysed by riboflavin synthase: HMPREF0669_00050.
8. Riboflavin => FMN. ATP + Riboflavin <=> ADP + FMN (R00549, EC 2.7.1.26). Catalysed by riboflavin kinase / FMN adenylyltransferase: HMPREF0669_00990.
9. FMN => FAD. ATP + FMN <=> Diphosphate + FAD (R00161, EC 2.7.7.2). Catalysed by riboflavin kinase / FMN adenylyltransferase: HMPREF0669_00990.

[Further reactions]
- FMN => Riboflavin. FMN + H2O <=> Riboflavin + Orthophosphate (R00548, EC 3.1.3.2). Catalysed by acid phosphatase (class A): HMPREF0669_00815, HMPREF0669_00527.
